Organism: Dioscorea dumetorum
Source: MapMan bin assignment (PLAZA 5.0)

Genes assigned to this bin (1):
- DDU102G0019

MapMan bin: Coenzyme metabolism > biotin biosynthesis > 7-keto-8-aminopelargonic acid (KAPA) synthase
Identifier: 7.6.1
Parent bin: Coenzyme metabolism > biotin biosynthesis
